# Chromatin organisation > nucleosome remodeling

Organism: Populus trichocarpa
Source: MapMan bin assignment (PLAZA 5.0)

Chromatin organisation > nucleosome remodeling > SWI/SNF chromatin remodeling complexes (43):
LOC7480075, LOC7497210, LOC7467336, LOC7460510, LOC7474225, LOC7487100, LOC7493206, LOC7454548, LOC7484334, LOC7460970, LOC7454707, LOC18105727, LOC7456382, LOC18098152, LOC7474571, LOC7467516, LOC18105730, LOC7474893, LOC7478703, LOC7487688, LOC7471744, LOC18107230, LOC7456789, LOC7456341, LOC7496492,
LOC7469985, LOC7493684, LOC18096212, LOC18101704, LOC18103751, LOC18094618, LOC7495746, LOC7495776, LOC18108068, LOC7475387, LOC7471138, LOC7496980, LOC18107497, LOC7461980, LOC7465623, LOC18097317, LOC7485641, LOC7459201

Chromatin organisation > nucleosome remodeling > ISWI chromatin remodeling complexes (23):
- LOC7462954 (DDT domain-containing protein DDR4)
- LOC18109257 (ISWI chromatin-remodeling complex ATPase CHR11)
- LOC7474928 (DDT domain-containing protein PTM)
- LOC7476373 (homeobox-DDT domain protein RLT1)
- LOC7471552 (DDT domain-containing protein DDR4)
- LOC18097769 (uncharacterized LOC18097769)
- LOC7470405 (WD-40 repeat-containing protein MSI3)
- LOC7467391 (DDT domain-containing protein PTM)
- LOC7465401 (uncharacterized LOC7465401)
- LOC7489124 (uncharacterized LOC7489124)
- LOC7491716 (homeobox-DDT domain protein RLT2)
- LOC18100272 (AT-rich interactive domain-containing protein 4)
- LOC7454263 (ISWI chromatin-remodeling complex ATPase CHR11)
- LOC18098000 (DDT domain-containing protein PTM)
- LOC7458877 (uncharacterized LOC7458877)
- LOC7478515 (DDT domain-containing protein PTM)
- LOC7483454 (DDT domain-containing protein DDR4)
- LOC7490525 (AT-rich interactive domain-containing protein 4)
- LOC7494244 (WD-40 repeat-containing protein MSI2)
- LOC18106807 (homeobox-DDT domain protein RLT2)
- LOC7471160 (FHA domain-containing protein FHA2)
- LOC18103066 (homeobox-DDT domain protein RLT1)
- LOC7474852 (DDT domain-containing protein DDR4)

Chromatin organisation > nucleosome remodeling > INO80 chromatin remodeling complex (11):
LOC7471108 LOC7460404 LOC7455424 LOC7457671 LOC7478896 LOC7483966 LOC112323277 LOC7457668 LOC7460463 LOC7496118 LOC18102713

Chromatin organisation > nucleosome remodeling > SWR1 chromatin remodeling complex (16):
LOC18094897, LOC7494288, LOC7480178, LOC7464714, LOC7496657, LOC7478135, LOC7468792, LOC7495201, LOC18105693, LOC7478571, LOC18098083, LOC7453610, LOC7487099, LOC18100100, LOC7459883, LOC18095693

Chromatin organisation > nucleosome remodeling > ALC1 chromatin remodeling complex (1):
LOC18105149

Chromatin organisation > nucleosome remodeling > ETL1 chromatin remodeling complex (1):
Potri.010G099000

Chromatin organisation > nucleosome remodeling > CHD chromatin remodeling activities (6):
LOC7461648 LOC18093999 LOC7467397 LOC7458410 LOC7468676 LOC7479205

Chromatin organisation > nucleosome remodeling > other chromatin remodeling activities (27):
LOC127904765, LOC127904849, LOC18097791, LOC18097999, LOC18106772, LOC18108340, LOC18109855, LOC18109857, LOC7453540, LOC7462787, LOC7463406, LOC7464076, LOC7464086, LOC7466860, LOC7476928, LOC7479660, LOC7485570, LOC7487130, LOC7487714, LOC7490172, LOC7490807, LOC7493853, LOC7496488, LOC7497758, Potri.019G060000,
Potri.019G060210, Potri.019G060300

Identifier: 12.4
Parent bin: Chromatin organisation
Child terms with annotated genes: Chromatin organisation > nucleosome remodeling > SWI/SNF chromatin remodeling complexes (43); Chromatin organisation > nucleosome remodeling > ISWI chromatin remodeling complexes (23); Chromatin organisation > nucleosome remodeling > INO80 chromatin remodeling complex (11); Chromatin organisation > nucleosome remodeling > SWR1 chromatin remodeling complex (16); Chromatin organisation > nucleosome remodeling > ALC1 chromatin remodeling complex (1); Chromatin organisation > nucleosome remodeling > ETL1 chromatin remodeling complex (1); Chromatin organisation > nucleosome remodeling > CHD chromatin remodeling activities (6); Chromatin organisation > nucleosome remodeling > other chromatin remodeling activities (27)
